Organism: Scleropages formosus. Proteins placed by automatic annotation (unreviewed entries).

Sub-pathway: succinyl-CoA from propanoyl-CoA
Step 1 of 3: propionyl-CoA carboxylase (EC 6.4.1.3). Genes: pcca (A0A8C9SCA0)
  propanoyl-CoA + hydrogencarbonate + ATP = (S)-methylmalonyl-CoA + ADP + phosphate + H(+) [RHEA:23720]
  butanoyl-CoA + hydrogencarbonate + ATP = (2S)-ethylmalonyl-CoA + ADP + phosphate + H(+) [RHEA:59520]

Not placed at a step:
Other members. Genes: pcca (A0A8C9SJI7)

Pathway: propanoyl-CoA degradation (metabolic intermediate metabolism) in Scleropages formosus.
